CMP-3-deoxy-D-manno-octulosonate biosynthesis in Thermocrinis albus DSM 14484

Class: Nucleotide-sugar biosynthesis. Proteins placed by automatic annotation (unreviewed entries).

Sub-pathway: CMP-3-deoxy-D-manno-octulosonate from 3-deoxy-D-manno-octulosonate and CTP
Step 1 of 1: 3-deoxy-manno-octulosonate cytidylyltransferase (EC 2.7.7.38). Genes: kdsB (Thal_0812, D3SL15)
  3-deoxy-alpha-D-manno-oct-2-ulosonate + CTP = CMP-3-deoxy-beta-D-manno-octulosonate + diphosphate [RHEA:23448]
